L-threonine biosynthesis in Octadecabacter temperatus

Class: Amino-acid biosynthesis. Proteins placed by automatic annotation (unreviewed entries).

Sub-pathway: L-threonine from L-aspartate
Step 1 of 5: aspartate kinase (EC 2.7.2.4). Genes: ask (OSB_07600, A0A0K0Y372)
  L-aspartate + ATP = 4-phospho-L-aspartate + ADP [RHEA:23776]
Step 2 of 5: aspartate-semialdehyde dehydrogenase (EC 1.2.1.11). Genes: asd2 (OSB_00990, A0A0K0Y143)
  L-aspartate 4-semialdehyde + phosphate + NADP(+) = 4-phospho-L-aspartate + NADPH + H(+) [RHEA:24284]
Step 5 of 5: threonine synthase (EC 4.2.3.1). Genes: thrC (OSB_07560, A0A0K0Y378)
  O-phospho-L-homoserine + H2O = L-threonine + phosphate [RHEA:10840]

Not placed at a step:
Other members. Genes: hom (OSB_22570, A0A0K0Y754)
